Isopentenyl diphosphate biosynthesis via DXP pathway in Pseudarthrobacter phenanthrenivorans Sphe3

Class: Isoprenoid biosynthesis. Proteins placed by automatic annotation (unreviewed entries).

Sub-pathway: isopentenyl diphosphate from 1-deoxy-D-xylulose 5-phosphate
Step 1 of 6: 1-deoxy-D-xylulose-5-phosphate reductoisomerase (EC 1.1.1.267). Genes: dxr (Asphe3_13860, F0M7A6)
  2-C-methyl-D-erythritol 4-phosphate + NADP(+) = 1-deoxy-D-xylulose 5-phosphate + NADPH + H(+) [RHEA:13717]
Step 2 of 6: 2-C-methyl-D-erythritol 4-phosphate cytidylyltransferase (EC 2.7.7.60). Genes: ispD (Asphe3_07660, F0M1M3)
  2-C-methyl-D-erythritol 4-phosphate + CTP + H(+) = 4-CDP-2-C-methyl-D-erythritol + diphosphate [RHEA:13429]
Step 3 of 6: 4-(cytidine 5'-diphospho)-2-C-methyl-D-erythritol kinase (EC 2.7.1.148). Genes: ispE (Asphe3_12410, F0M5P0)
  4-CDP-2-C-methyl-D-erythritol + ATP = 4-CDP-2-C-methyl-D-erythritol 2-phosphate + ADP + H(+) [RHEA:18437]
Step 4 of 6: 2-C-methyl-D-erythritol 2,4-cyclodiphosphate synthase (EC 4.6.1.12). Genes: ispF (Asphe3_07670, F0M1M4)
  4-CDP-2-C-methyl-D-erythritol 2-phosphate = 2-C-methyl-D-erythritol 2,4-cyclic diphosphate + CMP [RHEA:23864]
Step 5 of 6: (E)-4-hydroxy-3-methylbut-2-enyl-diphosphate synthase (flavodoxin) (EC 1.17.7.3). Genes: ispG (Asphe3_13910, F0M7B1)
  (2E)-4-hydroxy-3-methylbut-2-enyl diphosphate + oxidized [flavodoxin] + H2O + 2 H(+) = 2-C-methyl-D-erythritol 2,4-cyclic diphosphate + reduced [flavodoxin] [RHEA:43604]
Step 6 of 6: 4-hydroxy-3-methylbut-2-enyl diphosphate reductase (EC 1.17.7.4). Genes: ispH (Asphe3_26860, F0M906)
  isopentenyl diphosphate + 2 oxidized [2Fe-2S]-[ferredoxin] + H2O = (2E)-4-hydroxy-3-methylbut-2-enyl diphosphate + 2 reduced [2Fe-2S]-[ferredoxin] + 2 H(+) [RHEA:24488]
  dimethylallyl diphosphate + 2 oxidized [2Fe-2S]-[ferredoxin] + H2O = (2E)-4-hydroxy-3-methylbut-2-enyl diphosphate + 2 reduced [2Fe-2S]-[ferredoxin] + 2 H(+) [RHEA:24825]
